One subsystem of EMBL GEMs Sphingobium baderi DE 13, a genome-scale metabolic model of Sphingobium baderi DE 13: 24 reactions and 2 genes.
The model file names no subsystems; reactions are grouped by the subsystem or pathway that their identifiers have in BiGG, VMH, KEGG or MetaCyc, so a group may be only a fragment of its pathway.

1. 3 Hydroxyacyl ACPCoA Transacylase
   (R)-3-Hydroxydecanoyl-[acyl-carrier protein] + CoA ⇌ Acyl carrier protein + (R)-Hydroxydecanoyl-CoA  (cytosol)

2. 3 Hydroxyacyl ACPCoA Transacylase
   (R)-3-Hydroxydodecanoyl-[acyl-carrier protein] + CoA ⇌ Acyl carrier protein + (R)-3-Hydroxydodecanoyl-CoA  (cytosol)

3. 3 Hydroxyacyl ACPCoA Transacylase
   (R)-3-Hydroxytetradecanoyl-[acyl-carrier protein] + CoA ⇌ Acyl carrier protein + (R)-3-hydroxytetradecanoyl-coa  (cytosol)

4. 3 Hydroxyacyl ACPCoA Transacylase
   (R)-3-Hydroxyhexanoyl-[acyl-carrier protein] + CoA ⇌ Acyl carrier protein + (R)-Hydroxyhexanoyl-CoA  (cytosol)

5. 3 Hydroxyacyl ACPCoA Transacylase
   (R)-3-Hydroxyoctanoyl-[acyl-carrier protein] + CoA ⇌ Acyl carrier protein + (R)-Hydroxyoctanoyl-CoA  (cytosol)

6. PHAPC80
   (R)-Hydroxyoctanoyl-CoA + Medium-chain length Polyhydroxyalkanoate growing. → CoA + C8:0-Medium-chain length Polyhydroxyalkanoate.  (cytosol)
   Genes: WP_062063156.1

7. DPHAPC80
   CoA + C8:0-Medium-chain length Polyhydroxyalkanoate. → (R)-Hydroxyoctanoyl-CoA + Medium-chain length Polyhydroxyalkanoate growing.  (cytosol)

8. 3R  3 Hydroxyacyl CoANADP oxidoreductase, EC 1.1.1.36
   3-Oxooctanoyl-CoA + H+ + NADPH ⇌ NADP+ + (R)-Hydroxyoctanoyl-CoA  (cytosol)
   Genes: WP_062067308.1

9. PHAPC100
   (R)-Hydroxydecanoyl-CoA + Medium-chain length Polyhydroxyalkanoate growing. → CoA + C10:0-Medium-chain length Polyhydroxyalkanoate.  (cytosol)
   Genes: WP_062063156.1

10. DPHAPC100
   CoA + C10:0-Medium-chain length Polyhydroxyalkanoate. → (R)-Hydroxydecanoyl-CoA + Medium-chain length Polyhydroxyalkanoate growing.  (cytosol)

11. 3R  3 Hydroxyacyl CoANADP oxidoreductase, EC 1.1.1.36
   3-Oxodecanoyl-CoA + H+ + NADPH ⇌ NADP+ + (R)-Hydroxydecanoyl-CoA  (cytosol)
   Genes: WP_062067308.1

12. PHAPC120
   (R)-3-Hydroxydodecanoyl-CoA + Medium-chain length Polyhydroxyalkanoate growing. → CoA + C12:0-Medium-chain length Polyhydroxyalkanoate.  (cytosol)
   Genes: WP_062063156.1

13. DPHAPC120
   CoA + C12:0-Medium-chain length Polyhydroxyalkanoate. → (R)-3-Hydroxydodecanoyl-CoA + Medium-chain length Polyhydroxyalkanoate growing.  (cytosol)

14. R  Hydroxyacyl CoANADP oxidoreductase
   3-Oxododecanoyl-CoA + H+ + NADPH ⇌ NADP+ + (R)-3-Hydroxydodecanoyl-CoA  (cytosol)
   Genes: WP_062067308.1

15. PHAPC121
   (R)-Hydroxydodecanoyl-5-en-CoA + Medium-chain length Polyhydroxyalkanoate growing. → CoA + C12:1-Medium-chain length Polyhydroxyalkanoate.  (cytosol)
   Genes: WP_062063156.1

16. DPHAPC121
   CoA + C12:1-Medium-chain length Polyhydroxyalkanoate. → (R)-Hydroxydodecanoyl-5-en-CoA + Medium-chain length Polyhydroxyalkanoate growing.  (cytosol)

17. PHAPC140
   (R)-3-hydroxytetradecanoyl-coa + Medium-chain length Polyhydroxyalkanoate growing. → CoA + C14:0-Medium-chain length Polyhydroxyalkanoate.  (cytosol)
   Genes: WP_062063156.1

18. DPHAPC140
   CoA + C14:0-Medium-chain length Polyhydroxyalkanoate. → (R)-3-hydroxytetradecanoyl-coa + Medium-chain length Polyhydroxyalkanoate growing.  (cytosol)

19. 3R  3 Hydroxyacyl CoANADP oxidoreductase, EC 1.1.1.36
   3-Oxotetradecanoyl-CoA + H+ + NADPH ⇌ NADP+ + (R)-3-hydroxytetradecanoyl-coa  (cytosol)
   Genes: WP_062067308.1

20. PHAPC141
   (R)-3-hydroxy-cis-myristol-7-eoyl-CoA + Medium-chain length Polyhydroxyalkanoate growing. → CoA + C14:1-Medium-chain length Polyhydroxyalkanoate.  (cytosol)
   Genes: WP_062063156.1

21. DPHAPC141
   CoA + C14:1-Medium-chain length Polyhydroxyalkanoate. → (R)-3-hydroxy-cis-myristol-7-eoyl-CoA + Medium-chain length Polyhydroxyalkanoate growing.  (cytosol)

22. PHAPC60
   (R)-Hydroxyhexanoyl-CoA + Medium-chain length Polyhydroxyalkanoate growing. → CoA + C6:0-Medium-chain length Polyhydroxyalkanoate  (cytosol)
   Genes: WP_062063156.1

23. DPHAPC60
   CoA + C6:0-Medium-chain length Polyhydroxyalkanoate → (R)-Hydroxyhexanoyl-CoA + Medium-chain length Polyhydroxyalkanoate growing.  (cytosol)

24. 3R  3 Hydroxyacyl CoANADP oxidoreductase, EC 1.1.1.36
   3-Oxohexanoyl-CoA + H+ + NADPH ⇌ NADP+ + (R)-Hydroxyhexanoyl-CoA  (cytosol)
   Genes: WP_062067308.1

Subsystem: PHAs Metabolism